Pentose phosphate pathway in Marinobacter profundi

Class: Carbohydrate degradation. Proteins placed by automatic annotation (unreviewed entries).

Sub-pathway: D-ribose 5-phosphate from D-ribulose 5-phosphate (non-oxidative stage)
Step 1 of 1: ribose-5-phosphate isomerase (EC 5.3.1.6). Genes: rpiA (CLH61_14940, A0A2G1UI78)
  aldehydo-D-ribose 5-phosphate = D-ribulose 5-phosphate [RHEA:14657]

Sub-pathway: D-glyceraldehyde 3-phosphate and beta-D-fructose 6-phosphate from D-ribose 5-phosphate and D-xylulose 5-phosphate (non-oxidative stage)
Step 2 of 3: transaldolase (EC 2.2.1.2). Genes: tal (CLH61_04945, A0A2G1UPI3)
  D-sedoheptulose 7-phosphate + D-glyceraldehyde 3-phosphate = D-erythrose 4-phosphate + beta-D-fructose 6-phosphate [RHEA:17053]

Sub-pathway: D-ribulose 5-phosphate from D-glucose 6-phosphate (oxidative stage)
Step 1 of 3: glucose-6-phosphate dehydrogenase (NADP(+)) (EC 1.1.1.49); glucose-6-phosphate dehydrogenase [NAD(P)(+)] (EC 1.1.1.363). Genes: zwf (CLH61_04575, A0A2G1UPP5)
  D-glucose 6-phosphate + NADP(+) = 6-phospho-D-glucono-1,5-lactone + NADPH + H(+) [RHEA:15841]
Step 2 of 3: 6-phosphogluconolactonase (EC 3.1.1.31). Genes: pgl (CLH61_04570, A0A2G1UPF6)
  6-phospho-D-glucono-1,5-lactone + H2O = 6-phospho-D-gluconate + H(+) [RHEA:12556]
